Organism: Neomesorhizobium albiziae. Proteins placed by automatic annotation (unreviewed entries).

Other members. Genes: SAMN04488498_11658 (A0A1I4D6U5)

Pathway: nitrate reduction (assimilation) (nitrogen metabolism) in Neomesorhizobium albiziae.
